A KEGG organism pathway
Organism: Theileria equi (Eukaryotes > Protists > Alveolates > Apicomplexans)
Genes are placed on KEGG's reference pathway by orthology. The organism may not use every step.

Interactions and regulation (reference wiring, genes placed by orthology)
Key: -> activation, -| inhibition, => induced expression, =| repressed expression, --- binding, -+- dissociation, ..> indirect effect, -/- lost interaction, ... state change.
BEWA_034850 [YKT6]/BEWA_042050 [YKT6] -> BEWA_022060 [VTI1]/BEWA_033890 [VTI1]

Genes
BEWA_019360: hypothetical protein [K08486]
BEWA_005920: SNARE domain-containing protein [K08489]
BEWA_020370: syntaxin 5, putative [K08490]
BEWA_022060: hypothetical protein [K08493]
BEWA_033890: hypothetical protein [K08493]
BEWA_034850: hypothetical protein [K08516]
BEWA_042050: hypothetical protein [K08516]
BEWA_019960: vesicle transport protein, putative [K08517]

This pathway is SNARE interactions in vesicular transport - Theileria equi.
KEGG pathway beq04130
Class: Genetic Information Processing > Folding, sorting and degradation
